# Bacterial secretion system - Janthinobacterium agaricidamnosum
KEGG pathway jag03070
Organism: Janthinobacterium agaricidamnosum (Prokaryotes > Bacteria > Betaproteobacteria > Janthinobacterium)
The steps and any description are KEGG's general ones. This genome's genes are matched to them by orthology.
Class: Environmental Information Processing > Membrane transport

Genes
* GJA_3169: outer membrane efflux family protein [K12340]
* GJA_459: type I secretion outer membrane , TolC family protein [K12340]
* GJA_1694: conserved hypothetical protein [K03219]
* GJA_1688: conserved hypothetical protein [K03222]
* epaP (GJA_1665): conserved hypothetical protein [K03226]
* GJA_1666: type III secretion , HrpO family protein [K03227]
* epaR (GJA_1667): type III secretion apparatus protein SpaR/YscT/HrcT [K03228]
* GJA_1668: flhB HrpN YscU SpaS family protein [K03229]
* GJA_1655: type III secretion , HrcV family protein [K03230]
* hrcN (GJA_1661): type III secretion ATP synthase HrcN [K03224; EC 7.4.2.8]
* epaO (GJA_1664): conserved hypothetical protein [K03225]
* GJA_1325: bacterial type II and III secretion system family protein [K02453]
* GJA_3966: bacterial type II and III secretion system family protein [K02453]
* gspD (GJA_5055): general secretion pathway protein D [K02453]
* GJA_653: bacterial type II and III secretion system family protein [K02453]
* GJA_5052: hypothetical protein [K02452]
* GJA_1329: bacterial type II secretion system F domain protein [K02455]
* GJA_3972: bacterial type II secretion system F domain protein [K02455]
* gspF (GJA_5053): general secretion pathway protein F [K02455]
* GJA_659: bacterial type II secretion system F domain protein [K02455]
* GJA_1326: prepilin-type N-terminal cleavage/methylation domain protein [K02456]
* GJA_1327: prepilin-type N-terminal cleavage/methylation domain protein [K02456]
* GJA_3964: prepilin-type N-terminal cleavage/methylation domain protein [K02456]
* GJA_3965: prepilin-type N-terminal cleavage/methylation domain protein [K02456]
* gspG (GJA_3973): general secretion pathway protein G [K02456]
* gspG (GJA_5063): general secretion pathway protein G [K02456]
* GJA_651: prepilin-type N-terminal cleavage/methylation domain protein [K02456]
* GJA_652: prepilin-type N-terminal cleavage/methylation domain protein [K02456]
* gspH (GJA_5062): general secretion pathway protein H [K02457]
* gspI (GJA_5061): general secretion pathway protein I [K02458]
* GJA_5060: prepilin-type N-terminal cleavage/methylation domain protein [K02459]
* GJA_5059: general secretion pathway K family protein [K02460]
* GJA_5058: general secretion pathway L family protein [K02461]
* GJA_5057: general secretion pathway, M family protein [K02462]
* GJA_1129: type II/IV secretion system family protein [K02454; EC 7.4.2.8]
* GJA_1330: type II/IV secretion system family protein [K02454; EC 7.4.2.8]
* GJA_3971: type II/IV secretion system family protein [K02454; EC 7.4.2.8]
* gspE (GJA_5054): general secretory pathway protein E [K02454; EC 7.4.2.8]
* GJA_658: type II/IV secretion system family protein [K02454; EC 7.4.2.8]
* secD (GJA_297): -export membrane protein SecD [K03072]
* secF (GJA_298): -export membrane protein SecF [K03074]
* secE (GJA_5004): preprotein translocase, SecE subunit [K03073]
* secG (GJA_3350): preprotein translocase, SecG subunit [K03075]
* secY (GJA_4927): preprotein translocase, SecY subunit [K03076]
* yajC (GJA_296): preprotein translocase, YajC subunit [K03210]
* GJA_226: 60Kd inner membrane family protein [K03217]
* secA (GJA_4460): preprotein translocase, SecA subunit [K03070; EC 7.4.2.8]
* ftsY (GJA_4500): signal recognition particle-docking protein FtsY [K03110]
* secB (GJA_5070): protein-export chaperone SecB [K03071]
* ffh (GJA_719): signal recognition particle protein [K03106; EC 3.6.5.4]
* tatA (GJA_4713): twin arginine-targeting translocase, TatA/E family protein [K03116]
* tatA (GJA_80): twin arginine-targeting translocase, TatA/E family protein [K03116]
* tatB (GJA_4712): twin arginine-targeting protein translocase TatB [K03117]
* tatB (GJA_81): twin arginine-targeting protein translocase TatB [K03117]
* tatC (GJA_82): twin arginine-targeting protein translocase TatC [K03118]
* GJA_2565: rhs element Vgr domain protein [K11904]
* GJA_2889: rhs element Vgr family protein [K11904]
* GJA_5379: rhs element Vgr family protein [K11904]
* GJA_5495: type VI secretion system Vgr family domain protein [K11904]
* GJA_5526: conserved hypothetical protein [K11904]
* GJA_710: rhs element Vgr family protein [K11904]
* GJA_2556: type VI secretion system effector, Hcp1 family protein [K11903]
* GJA_3408: type VI secretion system effector, Hcp1 family protein [K11903]
* GJA_4258: type VI secretion system effector, Hcp1 family protein [K11903]
* GJA_5384: conserved hypothetical protein [K11903]
* GJA_2545: conserved hypothetical protein [K11891]
* GJA_3413: conserved hypothetical protein [K11891]
* GJA_5375: conserved hypothetical protein [K11891]
* GJA_2562: type IV / VI secretion system , DotU family domain protein [K11892]
* GJA_3410: type IV / VI secretion system , DotU family domain protein [K11892]
* GJA_5376: type VI secretion system OmpA/MotB family protein [K11892]
* clpV (GJA_2552): type VI secretion ATPase, ClpV1 family [K11907]
* clpV (GJA_5380): type VI secretion ATPase, ClpV1 family [K11907]
